Disease: Ventricular Septal Defect 3
Species: Mus musculus
Database: Rat Genome Database disease ontology annotations
Identifier: DOID:9003006
Synonyms: VSD3
Parent terms: is a ventricular septal defect
Evidence codes: ISO sequence orthology

Genes annotated directly (1):
- Nkx2-5 (NK2 homeobox 5): ISO from OMIM; ISO from ClinVar PMID:11714651
